Organism: Olea europaea var. sylvestris
Source: Oeuropaea_sylvestrisCyc enzyme list, placed on PMN pathways by enzyme name (computationally predicted pathway/genome database)

Reactions in order:
1. a [glycerolipid]-linoleate + 2 reduced ferredoxin [iron-sulfur] cluster + dioxygen + 2 H+ => a [glycerolipid]-α-linolenate + 2 oxidized ferredoxin [iron-sulfur] cluster + 2 H2O (EC 1.14.19.35)
   enzyme: linolenoyl-lipid 15-desaturase, encoded by Oeu004670.1, Oeu050958.1, Oeu015599.1, Oeu004694.1, Oeu033588.2, Oeu039840.1, Oeu032520.1
2. a [glycerolipid]-linoleate + 2 ferrocytochrome b5 + dioxygen + 2 H+ => a [glycerolipid]-α-linolenate + 2 ferricytochrome b5 + 2 H2O (EC 1.14.19.25)
   enzyme: linolenoyl-lipid 15-desaturase, encoded by Oeu004670.1, Oeu050958.1, Oeu015599.1, Oeu004694.1, Oeu033588.2, Oeu039840.1, Oeu032520.1

Genes (7): Oeu004670.1, Oeu050958.1, Oeu015599.1, Oeu004694.1, Oeu033588.2, Oeu039840.1, Oeu032520.1

Pathway name: α-linolenate biosynthesis I (plants and red algae)

Identifier: PWY-5997
Pathway class: α-Linolenate Biosynthesis
Linked pathways: a [glycerolipid]-α-linolenate -> arachidonate biosynthesis I (6-desaturase, lower eukaryotes)
Evidence in the reference record: computational

Summary (from the reference record of this pathway):
General Background α-linolenate (often refferred to as simply linolenate) is a polyunsaturated fatty acid (18:3) that is an important constituent of plant membranes. It is also known as an ω-3 fatty acid, referring to the position of the first double bond from the methyl end of the fatty acid. Seed oils are the richest sources of α-linolenate, especially those of rapeseed (canola), soybeans, walnuts, flaxseed (Linseed), perilla, chia and hemp. It is also common in the lipids that are found in thylakoid membranes in the green leaves of broadleaf plants, and in cyanobacteria and alga [PMID 4621688, 414660]. α-linolenate is an essential fatty acid for animals, and is considered an essential dietary requirement for all mammals. About This Pathway In all plant tissues, the major glycerolipids are first synthesized using only palmityl (16:0) and oleoyl (18:1) acyl groups, the products of the plastidic saturated fatty acid synthesis (see palmitate biosynthesis II (bacteria and plants), stearate biosynthesis II (plants) and oleate biosynthesis I (plants)). Subsequent desaturation of the fatty acids to the highly unsaturated forms typical of the membranes of plant cells is carried while they are already attached to lipids. Most of the oleoyl-[acp] is released from the [acp]-moiety and exported from the plastid to the endoplasmic reticulum (ER), and is converted to oleoyl-CoA in the process by the plastidic acyl-CoA synthetase. The oleoyl-CoA is incorporated into lipids, forming a 1,2-diacyl-sn-glycerol-3-phosphate, a diacylglycerol, and a phosphatidylcholine. Further desaturation of the oleoyl groups to linoleoyl groups in the ER occurrs while incorporated into lipids. The first step, which produces a lipid linoleoyl group, is catalyzed by the fatty acyl Δ15 desaturase (endoplasmic reticulum), encoded by the FAD2 gene. The second step, which produces a lipid α-linolenoyl group, is catalyzed by the FAD3-encoded fatty acyl Δ15 desaturase (endoplasmic reticulum). A smaller portion of the oleoyl-[acp] molecules can be incorporated into a 1,2-diacyl-sn-glycerol-3-phosphate and a diacylglycerol within the chloroplast. In this case, the desaturation to a lipid linoleoyl group occurs by a plastidic desaturase, which is encoded by the FAD6 gene, and further desaturation into a lipid α-linolenoyl group is catalyzed by two plastidic desaturases, encoded by the FAD7 and FAD8 genes [PMID 12232435, 11814526].
